Pathway: Glycerophospholipid metabolism - Sulfuritalea hydrogenivorans
KEGG pathway shd00564
Organism: Sulfuritalea hydrogenivorans (Prokaryotes > Bacteria > Betaproteobacteria > Sulfuritalea)
The steps and any description are KEGG's general ones. This genome's genes are matched to them by orthology.
Class: Metabolism > Lipid metabolism

## Phosphatidylcholine (PC) biosynthesis, PE => PC (module M00091, complete in this genome)
1. Phosphatidylethanolamine => Phosphatidyl-N-methylethanolamine. S-Adenosyl-L-methionine + Phosphatidylethanolamine <=> S-Adenosyl-L-homocysteine + Phosphatidyl-N-methylethanolamine (R02056, EC 2.1.1.17). Catalysed by phosphatidylethanolamine/phosphatidyl-N-methylethanolamine N-methyltransferase: SUTH_03018.
2. Phosphatidyl-N-methylethanolamine => Phosphatidyl-N-dimethylethanolamine. S-Adenosyl-L-methionine + Phosphatidyl-N-methylethanolamine <=> S-Adenosyl-L-homocysteine + Phosphatidyl-N-dimethylethanolamine (R03424, EC 2.1.1.71). Catalysed by phosphatidylethanolamine/phosphatidyl-N-methylethanolamine N-methyltransferase: SUTH_03018.
3. Phosphatidyl-N-dimethylethanolamine => Phosphatidylcholine. S-Adenosyl-L-methionine + Phosphatidyl-N-dimethylethanolamine <=> S-Adenosyl-L-homocysteine + Phosphatidylcholine (R01320, EC 2.1.1.71). Catalysed by phosphatidylethanolamine/phosphatidyl-N-methylethanolamine N-methyltransferase: SUTH_03018.

## Phosphatidylethanolamine (PE) biosynthesis, PA => PS => PE (module M00093, complete in this genome)
1. Phosphatidate => CDP-diacylglycerol. CTP + Phosphatidate <=> Diphosphate + CDP-diacylglycerol (R01799, EC 2.7.7.41). Catalysed by phosphatidate cytidylyltransferase: SUTH_02270.
2. CDP-diacylglycerol => Phosphatidylserine. CDP-diacylglycerol + L-Serine <=> CMP + Phosphatidylserine (R01800, EC 2.7.8.8). Catalysed by CDP-diacylglycerol---serine O-phosphatidyltransferase: pssA (SUTH_02701).
3. Phosphatidylserine => Phosphatidylethanolamine. Phosphatidylserine <=> Phosphatidylethanolamine + CO2 (R02055, EC 4.1.1.65). Catalysed by phosphatidylserine decarboxylase: SUTH_03083.

## Further reactions
1,2-Diacyl-sn-glycerol => Phosphatidate. ATP + 1,2-Diacyl-sn-glycerol <=> ADP + Phosphatidate (R02240, EC 2.7.1.107). Catalysed by diacylglycerol kinase (ATP): SUTH_01357.
sn-Glycero-3-phosphocholine => sn-Glycerol 3-phosphate + Choline. sn-Glycero-3-phosphocholine + H2O <=> Choline + sn-Glycerol 3-phosphate (R01030, EC 3.1.4.46). Catalysed by glycerophosphoryl diester phosphodiesterase: SUTH_00800.
sn-Glycerol 3-phosphate <=> Glycerone phosphate. sn-Glycerol 3-phosphate + NAD+ <=> Glycerone phosphate + NADH + H+ (R00842, EC 1.1.1.94). Catalysed by glycerol-3-phosphate dehydrogenase (NAD(P)+): SUTH_00718.
1-Acyl-sn-glycerol 3-phosphate => Phosphatidate. Phosphatidate + CoA <=> 1-Acyl-sn-glycerol 3-phosphate + Acyl-CoA (R02241, EC 2.3.1.51). Catalysed by 1-acyl-sn-glycerol-3-phosphate acyltransferase: SUTH_01360, SUTH_03136.
sn-Glycerol 3-phosphate <=> Glycerone phosphate. sn-Glycerol 3-phosphate + NADP+ <=> Glycerone phosphate + NADPH + H+ (R00844, EC 1.1.1.94). Catalysed by glycerol-3-phosphate dehydrogenase (NAD(P)+): SUTH_00718.
sn-Glycerol 3-phosphate <=> Glycerone phosphate. sn-Glycerol 3-phosphate + FAD <=> Glycerone phosphate + FADH2 (R00848, EC 1.1.5.3). Catalysed by glycerol-3-phosphate dehydrogenase: SUTH_01263, SUTH_01408; glycerol-3-phosphate dehydrogenase subunit B: SUTH_01264; glycerol-3-phosphate dehydrogenase subunit C: SUTH_00106.
sn-Glycerol 3-phosphate => 1-Acyl-sn-glycerol 3-phosphate. sn-Glycerol 3-phosphate + Acyl-CoA <=> 1-Acyl-sn-glycerol 3-phosphate + CoA (R00851, EC 2.3.1.15). Catalysed by glycerol-3-phosphate O-acyltransferase: SUTH_00330.
sn-Glycerol 3-phosphate => 1-Acyl-sn-glycerol 3-phosphate. Acyl phosphate + sn-Glycerol 3-phosphate <=> 1-Acyl-sn-glycerol 3-phosphate + Orthophosphate (R12241, EC 2.3.1.275). Catalysed by acyl phosphate:glycerol-3-phosphate acyltransferase: SUTH_03250.
sn-Glycero-3-phosphoethanolamine => Ethanolamine + sn-Glycerol 3-phosphate. sn-Glycero-3-phosphoethanolamine + H2O <=> Ethanolamine + sn-Glycerol 3-phosphate (R01470, EC 3.1.4.46). Catalysed by glycerophosphoryl diester phosphodiesterase: SUTH_00800.
CDP-diacylglycerol => Phosphatidylglycerophosphate. CDP-diacylglycerol + sn-Glycerol 3-phosphate <=> CMP + Phosphatidylglycerophosphate (R01801, EC 2.7.8.5). Catalysed by CDP-diacylglycerol---glycerol-3-phosphate 3-phosphatidyltransferase: SUTH_01570.
Phosphatidylglycerophosphate => Phosphatidylglycerol. Phosphatidylglycerophosphate + H2O <=> Phosphatidylglycerol + Orthophosphate (R02029, EC 3.1.3.27). Catalysed by phosphatidylglycerophosphatase A: SUTH_03465.
Phosphatidylglycerol => Cardiolipin. 2 Phosphatidylglycerol <=> Cardiolipin + Glycerol (R07390, EC 2.7.8.-). Catalysed by cardiolipin synthase A/B: SUTH_00060.

## Modules complete in this genome
Phosphatidylcholine (PC) biosynthesis, PE => PC (M00091)
Phosphatidylethanolamine (PE) biosynthesis, PA => PS => PE (M00093)
